Organism: Providencia stuartii. Proteins placed by automatic annotation (unreviewed entries).

Sub-pathway: protein N(6)-(lipoyl)lysine from octanoyl-[acyl-carrier-protein]
Step 2 of 2: lipoyl synthase (EC 2.8.1.8). Genes: lipA (A3Q29_02050, A0A1S1HUL2)
  [[Fe-S] cluster scaffold protein carrying a second [4Fe-4S](2+) cluster] + N(6)-octanoyl-L-lysyl-[protein] + 2 oxidized [2Fe-2S]-[ferredoxin] + 2 S-adenosyl-L-methionine + 4 H(+) = [[Fe-S] cluster scaffold protein] + N(6)-[(R)-dihydrolipoyl]-L-lysyl-[protein] + 4 Fe(3+) + 2 hydrogen sulfide + 2 5'-deoxyadenosine + 2 L-methionine + 2 reduced [2Fe-2S]-[ferredoxin] [RHEA:16585]

Pathway: protein lipoylation via endogenous pathway (protein modification) in Providencia stuartii.
